AGORA2 Obesumbacterium proteus DSM 2777: Pentose and glucuronate interconversions
Organism: Obesumbacterium proteus DSM 2777
16 reactions and 17 genes.
Reactions are grouped by the subsystem they have in other AGORA2 strains.

reaction | equation | compartment | EC | gene rule | PMID
arabinose-5-phosphate isomerase | D-ribulose 5-phosphate(2-) <-> D-Arabinose 5-phosphate | cytoplasm | 5.3.1.13 | DSM2777_RS06480 | -
altronate hydrolase | D-Altronate -> 2-Dehydro-3-deoxy-D-gluconate + Water | cytoplasm | 4.2.1.7 | DSM2777_RS22055 | -
2-dehydro-3-deoxygluconokinase | 2-Dehydro-3-deoxy-D-gluconate + ATP -> 2-Dehydro-3-deoxy-D-gluconate 6-phosphate + ADP + proton | cytoplasm | 2.7.1.178, 2.7.1.45 | DSM2777_RS04255 | -
L-arabinose isomerase | L-arabinose <-> L-Ribulose | cytoplasm | 5.3.1.4 | DSM2777_RS16230 | -
glucuronate isomerase (D-glucuronate) | D-glucuronate <-> D-Fructuronate | cytoplasm | 5.3.1.12 | DSM2777_RS22045 | -
Mannonate oxidoreductase | D-Mannonate + Nicotinamide adenine dinucleotide <-> D-Fructuronate + proton + Nicotinamide adenine dinucleotide - reduced | cytoplasm | 1.1.1.57 | DSM2777_RS19305 or DSM2777_RS12945 | -
glucuronate isomerase (D-galacturonate) | D-Galacturonate <-> D-Tagaturonate | cytoplasm | 5.3.1.12 | DSM2777_RS22045 | -
tagaturonate reductase | D-Altronate + Nicotinamide adenine dinucleotide <-> proton + Nicotinamide adenine dinucleotide - reduced + D-Tagaturonate | cytoplasm | 1.1.1.58 | DSM2777_RS22050 | -
3-keto-L-gulonate 6-phosphate decarboxylase | 3-keto-L-gulonate-6-phosphate + proton -> Carbon dioxide + L-Xylulose 5-phosphate | cytoplasm | 4.1.1.85 | DSM2777_RS04725 | -
L-ribulose-5-phosphate 3-epimerase | L-Ribulose 5-phosphate <-> L-Xylulose 5-phosphate | cytoplasm | - | DSM2777_RS04720 | -
D-mannonate hydrolyase | D-Mannonate -> 2-Dehydro-3-deoxy-D-gluconate + Water | cytoplasm | 4.2.1.8 | DSM2777_RS12950 | -
L-ribulose-phosphate 4-epimerase | L-Ribulose 5-phosphate <-> D-xylulose 5-phosphate(2-) | cytoplasm | 5.1.3.4 | DSM2777_RS14805 or DSM2777_RS04715 or DSM2777_RS06240 | -
Rhamnulokinase | ATP + L-xylulose <-> ADP + proton + L-Xylulose 1-phosphate | cytoplasm | 2.7.1.5 | DSM2777_RS11445 | -
xylose isomerase | aldehydo-D-xylose <-> D-xylulose | cytoplasm | 5.3.1.5 | DSM2777_RS03705 | -
3-Dehydro-L-gulonate:NAD+ 2-oxidoreductase | 3-dehydro-L-gulonate + Nicotinamide adenine dinucleotide phosphate <-> (4R,5S)-4,5,6-trihydroxy-2,3-dioxohexanoate + proton + Nicotinamide adenine dinucleotide phosphate - reduced | cytoplasm | 1.1.1.130 | DSM2777_RS06205 | -
2,3 dioxo-L-gulonate reductase | (4R,5S)-4,5,6-trihydroxy-2,3-dioxohexanoate + proton + Nicotinamide adenine dinucleotide - reduced -> 3-dehydro-L-gulonate + Nicotinamide adenine dinucleotide | cytoplasm | 1.1.1.- | DSM2777_RS06205 | -